# Peptidoglycan biosynthesis - Xanthomonas arboricola
KEGG pathway xar00550
Organism: Xanthomonas arboricola (Prokaryotes > Bacteria > other Gammaproteobacteria > Xanthomonas)
Derived from the reference map by orthology, which does not show that the pathway is active here.
Class: Metabolism > Glycan biosynthesis and metabolism

Peptidoglycan is a macromolecule made of long aminosugar strands cross-linked by short peptides. It forms the cell wall in bacteria surrounding the cytoplasmic membrane. The glycan strands are typically comprised of repeating N-acetylglucosamine (GlcNAc) and N-acetylmuramic acid (MurNAc) disaccharides. Each MurNAc is linked to a peptide of three to five amino acid residues. Disaccharide subunits are first assembled on the cytoplasmic side of the bacterial membrane on a polyisoprenoid anchor (lipid I and II). Polymerization of disaccharide subunits by transglycosylases and cross-linking of glycan strands by transpeptidases occur on the other side of the membrane. Bacterial cell wall biosynthesis inhibitors form a major class of antibiotics.

Reactions
UDP-N-acetyl-alpha-D-glucosamine => UDP-N-acetyl-3-(1-carboxyvinyl)-D-glucosamine. Phosphoenolpyruvate + UDP-N-acetyl-alpha-D-glucosamine <=> UDP-N-acetyl-3-(1-carboxyvinyl)-D-glucosamine + Orthophosphate (R00660, EC 2.5.1.7). Catalysed by UDP-N-acetylglucosamine 1-carboxyvinyltransferase: XB05_09565.
UDP-N-acetyl-3-(1-carboxyvinyl)-D-glucosamine => UDP-N-acetylmuramate. UDP-N-acetylmuramate + NAD+ <=> UDP-N-acetyl-3-(1-carboxyvinyl)-D-glucosamine + NADH + H+ (R03191, EC 1.3.1.98). Catalysed by UDP-N-acetylmuramate dehydrogenase: XB05_04075.
UDP-N-acetylmuramate => UDP-N-acetylmuramoyl-L-alanine. ATP + UDP-N-acetylmuramate + L-Alanine <=> ADP + Orthophosphate + UDP-N-acetylmuramoyl-L-alanine (R03193, EC 6.3.2.8). Catalysed by UDP-N-acetylmuramate--alanine ligase: murC (XB05_20845).
UDP-N-acetylmuramoyl-L-alanyl-gamma-D-glutamyl-L-lysine + D-Alanyl-D-alanine => UDPMurNAc(oyl-L-Ala-D-gamma-Glu-L-Lys-D-Ala-D-Ala). ATP + UDP-N-acetylmuramoyl-L-alanyl-gamma-D-glutamyl-L-lysine + D-Alanyl-D-alanine <=> ADP + Orthophosphate + UDPMurNAc(oyl-L-Ala-D-gamma-Glu-L-Lys-D-Ala-D-Ala) (R04573, EC 6.3.2.10). Catalysed by UDP-N-acetylmuramoyl-tripeptide--D-alanyl-D-alanine ligase: XB05_20825.
UDPMurNAc(oyl-L-Ala-D-gamma-Glu-L-Lys-D-Ala-D-Ala) + di-trans,poly-cis-Undecaprenyl phosphate => MurAc(oyl-L-Ala-D-gamma-Glu-L-Lys-D-Ala-D-Ala)-diphospho-undecaprenol. UDPMurNAc(oyl-L-Ala-D-gamma-Glu-L-Lys-D-Ala-D-Ala) + di-trans,poly-cis-Undecaprenyl phosphate <=> UMP + MurAc(oyl-L-Ala-D-gamma-Glu-L-Lys-D-Ala-D-Ala)-diphospho-undecaprenol (R05629, EC 2.7.8.13). Catalysed by phospho-N-acetylmuramoyl-pentapeptide-transferase: XB05_20830.
MurAc(oyl-L-Ala-D-gamma-Glu-L-Lys-D-Ala-D-Ala)-diphospho-undecaprenol => Undecaprenyl-diphospho-N-acetylmuramoyl-(N-acetylglucosamine)-L-alanyl-gamma-D-glutamyl-L-lysyl-D-alanyl-D-alanine. MurAc(oyl-L-Ala-D-gamma-Glu-L-Lys-D-Ala-D-Ala)-diphospho-undecaprenol + UDP-N-acetyl-alpha-D-glucosamine <=> Undecaprenyl-diphospho-N-acetylmuramoyl-(N-acetylglucosamine)-L-alanyl-gamma-D-glutamyl-L-lysyl-D-alanyl-D-alanine + UDP (R05662, EC 2.4.1.227). Catalysed by UDP-N-acetylglucosamine--N-acetylmuramyl-(pentapeptide) pyrophosphoryl-undecaprenol N-acetylglucosamine transferase: XB05_20840.
UDP-N-acetylmuramoyl-L-alanyl-D-glutamate => UDP-N-acetylmuramoyl-L-alanyl-gamma-D-glutamyl-meso-2,6-diaminopimelate. ATP + UDP-N-acetylmuramoyl-L-alanyl-D-glutamate + meso-2,6-Diaminoheptanedioate <=> ADP + Orthophosphate + UDP-N-acetylmuramoyl-L-alanyl-gamma-D-glutamyl-meso-2,6-diaminopimelate (R02788, EC 6.3.2.13). Catalysed by UDP-N-acetylmuramoyl-L-alanyl-D-glutamate--2,6-diaminopimelate ligase: XB05_20820.
UDP-N-acetylmuramoyl-L-alanyl-gamma-D-glutamyl-meso-2,6-diaminopimelate + D-Alanyl-D-alanine => UDP-N-acetylmuramoyl-L-alanyl-D-glutamyl-6-carboxy-L-lysyl-D-alanyl-D-alanine. ATP + UDP-N-acetylmuramoyl-L-alanyl-gamma-D-glutamyl-meso-2,6-diaminopimelate + D-Alanyl-D-alanine <=> ADP + Orthophosphate + UDP-N-acetylmuramoyl-L-alanyl-D-glutamyl-6-carboxy-L-lysyl-D-alanyl-D-alanine (R04617, EC 6.3.2.10). Catalysed by UDP-N-acetylmuramoyl-tripeptide--D-alanyl-D-alanine ligase: XB05_20825.
UDP-N-acetylmuramoyl-L-alanyl-D-glutamyl-6-carboxy-L-lysyl-D-alanyl-D-alanine + di-trans,poly-cis-Undecaprenyl phosphate => Undecaprenyl-diphospho-N-acetylmuramoyl-L-alanyl-D-glutamyl-meso-2,6-diaminopimeloyl-D-alanyl-D-alanine. UDP-N-acetylmuramoyl-L-alanyl-D-glutamyl-6-carboxy-L-lysyl-D-alanyl-D-alanine + di-trans,poly-cis-Undecaprenyl phosphate <=> UMP + Undecaprenyl-diphospho-N-acetylmuramoyl-L-alanyl-D-glutamyl-meso-2,6-diaminopimeloyl-D-alanyl-D-alanine (R05630, EC 2.7.8.13). Catalysed by phospho-N-acetylmuramoyl-pentapeptide-transferase: XB05_20830.
Undecaprenyl-diphospho-N-acetylmuramoyl-L-alanyl-D-glutamyl-meso-2,6-diaminopimeloyl-D-alanyl-D-alanine => Undecaprenyl-diphospho-N-acetylmuramoyl-(N-acetylglucosamine)-L-alanyl-D-glutamyl-meso-2,6-diaminopimeloyl-D-alanyl-D-alanine. Undecaprenyl-diphospho-N-acetylmuramoyl-L-alanyl-D-glutamyl-meso-2,6-diaminopimeloyl-D-alanyl-D-alanine + UDP-N-acetyl-alpha-D-glucosamine <=> Undecaprenyl-diphospho-N-acetylmuramoyl-(N-acetylglucosamine)-L-alanyl-D-glutamyl-meso-2,6-diaminopimeloyl-D-alanyl-D-alanine + UDP (R05032, EC 2.4.1.227). Catalysed by UDP-N-acetylglucosamine--N-acetylmuramyl-(pentapeptide) pyrophosphoryl-undecaprenol N-acetylglucosamine transferase: XB05_20840.
UDP-N-acetylmuramoyl-L-alanine => UDP-N-acetyl-alpha-D-muramoyl-L-alanyl-L-glutamate. ATP + UDP-N-acetylmuramoyl-L-alanine + L-Glutamate <=> ADP + Orthophosphate + UDP-N-acetyl-alpha-D-muramoyl-L-alanyl-L-glutamate (R12272, EC 6.3.2.53). Catalysed by UDP-N-acetylmuramoyl-L-alanine---L-glutamate ligase: murD (XB05_09285).
UDP-N-acetyl-alpha-D-muramoyl-L-alanyl-L-glutamate => UDP-N-acetylmuramoyl-L-alanyl-D-glutamate. ATP + UDP-N-acetyl-alpha-D-muramoyl-L-alanyl-L-glutamate + H2O <=> AMP + Diphosphate + UDP-N-acetylmuramoyl-L-alanyl-D-glutamate (R12271, EC 5.1.1.23). Catalysed by UDP-N-acetyl-alpha-D-muramoyl-L-alanyl-L-glutamate epimerase: XB05_09290.
UDP-N-acetyl-3-(1-carboxyvinyl)-D-glucosamine => UDP-N-acetylmuramate. UDP-N-acetylmuramate + NADP+ <=> UDP-N-acetyl-3-(1-carboxyvinyl)-D-glucosamine + NADPH + H+ (R03192, EC 1.3.1.98). Catalysed by UDP-N-acetylmuramate dehydrogenase: XB05_04075.
D-Alanine <=> D-Alanyl-D-alanine. ATP + 2 D-Alanine <=> ADP + Orthophosphate + D-Alanyl-D-alanine (R01150, EC 6.3.2.4). Catalysed by D-alanine-D-alanine ligase: XB05_20850.
trans,trans-Farnesyl diphosphate => di-trans,poly-cis-Undecaprenyl diphosphate. trans,trans-Farnesyl diphosphate + 8 Isopentenyl diphosphate <=> di-trans,poly-cis-Undecaprenyl diphosphate + 8 Diphosphate (R06447, EC 2.5.1.31). Catalysed by undecaprenyl diphosphate synthase: XB05_02075.
di-trans,poly-cis-Undecaprenyl diphosphate => di-trans,poly-cis-Undecaprenyl phosphate. di-trans,poly-cis-Undecaprenyl diphosphate + H2O <=> di-trans,poly-cis-Undecaprenyl phosphate + Orthophosphate (R05627, EC 3.6.1.27). Catalysed by undecaprenyl-diphosphatase: XB05_17695; undecaprenyl-diphosphatase: XB05_22010.

Other genes on the map
XB05_09910: peptidoglycan transglycosylase [K03814; EC 2.4.99.28]
XB05_11535: peptidase [K05366; EC 2.4.99.28, 3.4.16.4]
XB05_10250: penicillin-binding protein [K05365; EC 2.4.99.28, 3.4.16.4]
XB05_00445: penicillin-binding protein [K05367; EC 2.4.99.28]
XB05_20485: penicillin-binding protein [K05515; EC 3.4.16.4]
XB05_20815: cell division protein [K03587; EC 3.4.16.4]
XB05_20460: D-alanyl-D-alanine carboxypeptidase [K07258; EC 3.4.16.4]
XB05_00935: peptidase [K07260; EC 3.4.17.14]

Compounds on the reference map, across all species
UDP-N-acetyl-alpha-D-glucosamine; D-Alanine; trans,trans-Farnesyl diphosphate; UDP-N-acetylmuramoyl-L-alanyl-D-glutamate; D-Alanyl-D-alanine; UDP-N-acetylmuramate; UDP-N-acetylmuramoyl-L-alanine; di-trans,poly-cis-Undecaprenyl diphosphate; UDP-N-acetyl-3-(1-carboxyvinyl)-D-glucosamine; UDPMurNAc(oyl-L-Ala-D-gamma-Glu-L-Lys-D-Ala-D-Ala); MurAc(oyl-L-Ala-D-gamma-Glu-L-Lys-D-Ala-D-Ala)-diphospho-undecaprenol; UDP-N-acetylmuramoyl-L-alanyl-gamma-D-glutamyl-meso-2,6-diaminopimelate; UDP-N-acetylmuramoyl-L-alanyl-D-glutamyl-6-carboxy-L-lysyl-D-alanyl-D-alanine; UDP-N-acetylmuramoyl-L-alanyl-gamma-D-glutamyl-L-lysine; Undecaprenyl-diphospho-N-acetylmuramoyl-(N-acetylglucosamine)-L-alanyl-gamma-D-glutamyl-L-lysyl-D-alanyl-D-alanine; Undecaprenyl-diphospho-N-acetylmuramoyl-(N-acetylglucosamine)-L-alanyl-D-isoglutaminyl-L-lysyl-D-alanyl-D-alanine; Undecaprenyl-diphospho-N-acetylmuramoyl-(N-acetylglucosamine)-L-alanyl-D-isoglutaminyl-L-lysyl-(glycyl)5-D-alanyl-D-alanine; Crosslinked peptidoglycan; Undecaprenyl-diphospho-N-acetylmuramoyl-L-alanyl-D-glutamyl-meso-2,6-diaminopimeloyl-D-alanyl-D-alanine; Undecaprenyl-diphospho-N-acetylmuramoyl-(N-acetylglucosamine)-L-alanyl-D-glutamyl-meso-2,6-diaminopimeloyl-D-alanyl-D-alanine; Undecaprenyl-diphospho-N-acetylmuramoyl-(N-acetylglucosamine)-L-alanyl-D-isoglutaminyl-L-lysyl-(glycyl)-D-alanyl-D-alanine; Undecaprenyl-diphospho-N-acetylmuramoyl-(N-acetylglucosamine)-L-alanyl-D-isoglutaminyl-L-lysyl-(glycyl)3-D-alanyl-D-alanine; Undecaprenyl-diphospho-N-acetylmuramoyl-(N-acetylglucosamine)-L-alanyl-gamma-D-glutamyl-L-lysyl-(L-alanyl-L-alanyl)-D-alanyl-D-alanine; Undecaprenyl-diphospho-N-acetylmuramoyl-(N-acetylglucosamine)-L-alanyl-gamma-D-glutamyl-L-lysyl-(L-alanyl)-D-alanyl-D-alanine; di-trans,poly-cis-Undecaprenyl phosphate; di-trans,poly-cis-Undecaprenol; UDP-N-acetyl-alpha-D-muramoyl-L-alanyl-L-glutamate

Related pathways
D-Amino acid metabolism; Amino sugar and nucleotide sugar metabolism; Terpenoid backbone biosynthesis
